# Atrazine degradation - Kluyvera sp. CRP
KEGG pathway klu00791
Organism: Kluyvera sp. CRP (Prokaryotes > Bacteria > Enterobacteria > Kluyvera)
Derived from the reference map by orthology, which does not show that the pathway is active here.
Class: Metabolism > Xenobiotics biodegradation and metabolism

Reactions
- Urea => Urea-1-carboxylate. ATP + Urea + HCO3- <=> ADP + Orthophosphate + Urea-1-carboxylate (R00774, EC 6.3.4.6). Catalysed by urea/guanidine carboxylase: uca (K7B04_10495), uca (K7B04_17505).
- Urea-1-carboxylate => CO2. Urea-1-carboxylate + H2O <=> 2 CO2 + 2 Ammonia (R00005, EC 3.5.1.54). Catalysed by allophanate hydrolase: atzF (K7B04_10490).
- ATP + Guanidine + HCO3- <=> ADP + Orthophosphate + Carboxyguanidine (R13626, EC 6.3.4.26). Catalysed by urea/guanidine carboxylase: uca.

Compounds on the reference map, across all species
CO2; Urea; Urea-1-carboxylate; Cyanamide; Atrazine; Hydroxyatrazine; N-Isopropylammelide; Cyanuric acid; Biuret; Deisopropylatrazine; Deisopropylhydroxyatrazine; N-Ethylammelide; Deethylatrazine; Deisopropyldeethylatrazine; Ammeline; Ammelide; 2-Chloro-4-hydroxy-6-amino-1,3,5-triazine; Melamine; Cyromazine; N-Cyclopropylammeline; N-Cyclopropylammelide; 1-Carboxybiuret; Urea-1,3-dicarboxylate
